Organism: Flavihumibacter petaseus NBRC 106054. Proteins placed by automatic annotation (unreviewed entries).

Member: N-acetylmuramic acid 6-phosphate etherase (EC 4.2.1.126). Genes: murQ (FPE01S_02_03730, A0A0E9N093)
  N-acetyl-D-muramate 6-phosphate + H2O = N-acetyl-D-glucosamine 6-phosphate + (R)-lactate [RHEA:26410]

Pathway: N-acetylmuramate degradation (amino-sugar metabolism) in Flavihumibacter petaseus NBRC 106054.
